Lipoprotein biosynthesis (signal peptide cleavage) in Aquimarina algicola

Class: Protein modification. Proteins placed by automatic annotation (unreviewed entries).

Other members. Genes: lspA (FHK87_04205, A0A504J8A9), lspA (FHK87_08680, A0A504JG30)
